Phospholipid metabolism in Hymenobacter roseosalivarius DSM 11622

Class: Lipid metabolism. Proteins placed by automatic annotation (unreviewed entries).

Member: acyl phosphate:glycerol-3-phosphate acyltransferase (EC 2.3.1.275). Genes: plsY (SAMN00120144_1512, A0A1W1V2J2)
  an acyl phosphate + sn-glycerol 3-phosphate = a 1-acyl-sn-glycero-3-phosphate + phosphate [RHEA:34075]
Member: phosphate acyltransferase (EC 2.3.1.274). Genes: plsX (SAMN00120144_1987, A0A1W1W4D1)
  a fatty acyl-[ACP] + phosphate = an acyl phosphate + holo-[ACP] [RHEA:42292]
